Organism: Rudanella paleaurantiibacter. Proteins placed by automatic annotation (unreviewed entries).

Sub-pathway: L-alanine and anthranilate from L-kynurenine
Step 1 of 1: kynureninase (EC 3.7.1.3). Genes: kynU (F5984_01000, A0A7J5U476)
  3-hydroxy-L-kynurenine + H2O = 3-hydroxyanthranilate + L-alanine + H(+) [RHEA:25143]
  L-kynurenine + H2O = anthranilate + L-alanine + H(+) [RHEA:16813]

Pathway: L-kynurenine degradation (amino-acid degradation) in Rudanella paleaurantiibacter.
